Riboflavin biosynthesis in Azoarcus olearius

Class: Cofactor biosynthesis. Proteins placed by automatic annotation (unreviewed entries).

Sub-pathway: 2-hydroxy-3-oxobutyl phosphate from D-ribulose 5-phosphate
Step 1 of 1: 3,4-dihydroxy-2-butanone-4-phosphate synthase (EC 4.1.99.12). Genes: ribAB (azo0319, A1K281)
  D-ribulose 5-phosphate = (2S)-2-hydroxy-3-oxobutyl phosphate + formate + H(+) [RHEA:18457]

Sub-pathway: 5-amino-6-(D-ribitylamino)uracil from GTP
Step 2 of 4: diaminohydroxyphosphoribosylaminopyrimidine deaminase (EC 3.5.4.26); 5-amino-6-(5-phosphoribosylamino)uracil reductase (EC 1.1.1.193). Genes: ribD (azo2803, A1K9B4)
  2,5-diamino-6-hydroxy-4-(5-phosphoribosylamino)-pyrimidine + H2O + H(+) = 5-amino-6-(5-phospho-D-ribosylamino)uracil + NH4(+) [RHEA:21868]
  5-amino-6-(5-phospho-D-ribitylamino)uracil + NADP(+) = 5-amino-6-(5-phospho-D-ribosylamino)uracil + NADPH + H(+) [RHEA:17845]

Not placed at a step:
Other members. Genes: ribA (azo3765, A1KC25)
